lysine degradation III

Organism: Sorghum bicolor
Source: SorghumBicolorCyc table of 20230103 (computationally predicted pathway/genome database)

Identifier: PWYQT-1
Pathway class: L-lysine Degradation
Evidence in the reference record: experimental
References: PMID 20501910, 23718121, 19586914, 24561575, 21296880

Summary (from the reference record of this pathway):
This pathway shares beginning steps with lysine degradation II up to the molecule glutaryl-CoA. In lysine degradation II crotonyl-CoA is subsequently generated from (E)-glutaconyl-CoA by enzyme EC 4.1.1.70. However, no such enzyme is known from plants. Recent studies in Arabidopsis instead showed that degradation of lysine leads to the generation of D-2-hydroxyglutarate [PMID 23718121, 20501910, 24561575], which was subsequently converted to 2-oxoglutarate (shown in this pathway) by a known enzyme D-2-hydroxyglutarate dehydrogenase [PMID 19586914, 21296880]. The pathway starts in the cytosol and requires an unknown mitochondrial membrane transporter. The Arabidopsis mitochondrial D-2-hydroxyglutarate dehydrogenase is stereospecific. It is a homodimer, contains one FAD per monomer [PMID 19586914]. An electron acceptor is needed for the enzyme activity. The purified enzyme had no activity with NAD(P) or cytochrome c [PMID 19586914]. The in-vivo electron acceptor is the ETF-ETFQO complex located at the mitochondrial inner membrane which then pass the electron onto the respiratory chain. The product 2-oxoglutarate enters the TCA cycle.

Reaction steps:
1. L-lysine + 2-oxoglutarate + NADPH + H+ => H2O + NADP+ + L-saccharopine (EC 1.5.1.8; 1.5.1.8-RXN)
   no enzyme is linked to this step in the database
2. L-saccharopine + H2O + NAD+ => L-glutamate + (S)-2-amino-6-oxohexanoate + NADH + H+ (EC 1.5.1.9; 1.5.1.9-RXN)
   enzyme: saccharopine dehydrogenase, encoded by Sobic.003G248700, Sobic.004G321800
3. H2O + (S)-2-amino-6-oxohexanoate + NAD+ => 2 H+ + L-2-aminoadipate + NADH (EC 1.2.1.31; ALLYSINE-DEHYDROG-RXN)
   enzyme: L-aminoadipate-semialdehyde dehydrogenase, encoded by Sobic.010G009200
4. L-2-aminoadipate + 2-oxoglutarate => L-glutamate + 2-oxoadipate (EC 2.6.1.39; 2-AMINOADIPATE-AMINOTRANSFERASE-RXN)
   no enzyme is linked to this step in the database
5. 2-oxoadipate + NAD+ + coenzyme A => CO2 + NADH + glutaryl-CoA (EC 1.2.1; 2-KETO-ADIPATE-DEHYDROG-RXN)
   no enzyme is linked to this step in the database
6. glutaryl-CoA + phosphate + ADP => coenzyme A + glutarate + ATP (EC 6.2.1; RXNQT-1)
   no enzyme is linked to this step in the database
7. glutarate + an oxidized electron carrier => (E)-glutaconate + a reduced two electron carrier (EC 1.3; RXNQT-2)
   no enzyme is linked to this step in the database
8. (E)-glutaconate + H2O => (R)-2-hydroxyglutarate (EC 4.2.1; RXNQT-3)
   no enzyme is linked to this step in the database
9. (R)-2-hydroxyglutarate + an oxidized electron carrier => 2-oxoglutarate + a reduced two electron carrier (EC 1.1.99.39; RXN-14932)
   enzyme: D-2-hydroxyglutarate dehydrogenase, encoded by Sobic.002G058500

Genes (4): Sobic.003G248700, Sobic.004G321800, Sobic.010G009200, Sobic.002G058500
